Cell division > meiotic recombination > meiotic crossover > FANCM-MHF DNA remodeling complex
Cucumis sativus, MapMan bin assignment (MapMan store resource 536)

Identifier: 13.3.5.4
Parent bin: Cell division > meiotic recombination > meiotic crossover
Child terms with annotated genes: Cell division > meiotic recombination > meiotic crossover > FANCM-MHF DNA remodeling complex > DNA translocase component FANCM (1); Cell division > meiotic recombination > meiotic crossover > FANCM-MHF DNA remodeling complex > component MHF1 (1); Cell division > meiotic recombination > meiotic crossover > FANCM-MHF DNA remodeling complex > component MHF2 (1)

Cell division > meiotic recombination > meiotic crossover > FANCM-MHF DNA remodeling complex > DNA translocase component FANCM (1):
- csav3_2g033030

Cell division > meiotic recombination > meiotic crossover > FANCM-MHF DNA remodeling complex > component MHF1 (1):
csav3_1g009910

Cell division > meiotic recombination > meiotic crossover > FANCM-MHF DNA remodeling complex > component MHF2 (1):
- csav3_1g000900
